A KEGG organism pathway
Organism: Pseudomonas muyukensis (Prokaryotes > Bacteria > other Gammaproteobacteria > Pseudomonas)
Derived from the reference map by orthology, which does not show that the pathway is active here.

Reaction sequence 1
(1) Cob(II)yrinate a,c diamide => Adenosyl cobyrinate a,c diamide. 2 ATP + 2 Cob(II)yrinate a,c diamide + [Reduced NADPH---hemoprotein reductase] <=> 2 Triphosphate + 2 Adenosyl cobyrinate a,c diamide + [Oxidized NADPH---hemoprotein reductase] (R12184, EC 2.5.1.17). Catalysed by cob(I)alamin adenosyltransferase: KSS95_07790; cob(I)alamin adenosyltransferase: cobO (KSS95_09340).
(2) Adenosyl cobyrinate a,c diamide => Adenosyl cobyrinate hexaamide. Adenosyl cobyrinate a,c diamide + 4 L-Glutamine + 4 ATP + 4 H2O <=> Adenosyl cobyrinate hexaamide + 4 L-Glutamate + 4 Orthophosphate + 4 ADP (R05225, EC 6.3.5.10). Catalysed by adenosylcobyric acid synthase: KSS95_09365.
(3) Adenosyl cobyrinate hexaamide => Adenosyl cobinamide. ATP + Adenosyl cobyrinate hexaamide + (R)-1-Aminopropan-2-ol <=> ADP + Orthophosphate + Adenosyl cobinamide (R07302, EC 6.3.1.10). Catalysed by cobalamin biosynthesis protein CobC: cobD (KSS95_09360); adenosylcobinamide-phosphate synthase: cbiB (KSS95_09355).
(4) Adenosyl cobinamide => Adenosyl cobinamide phosphate. Adenosyl cobinamide + ATP <=> Adenosyl cobinamide phosphate + ADP (R05221, EC 2.7.1.156). Catalysed by adenosylcobinamide kinase / adenosylcobinamide-phosphate guanylyltransferase: cobU (KSS95_09370). Alternatively: Adenosyl cobinamide + GTP <=> Adenosyl cobinamide phosphate + GDP (R06558, EC 2.7.1.156). Catalysed by adenosylcobinamide kinase / adenosylcobinamide-phosphate guanylyltransferase: cobU.
Alternative to steps 3-4: Adenosyl cobyrinate hexaamide => Adenosyl cobinamide phosphate. Adenosyl cobyrinate hexaamide + D-1-Aminopropan-2-ol O-phosphate + ATP <=> Adenosyl cobinamide phosphate + ADP + Orthophosphate (R06529, EC 6.3.1.10). Catalysed by cobalamin biosynthesis protein CobC: cobD; adenosylcobinamide-phosphate synthase: cbiB.
(5) Adenosyl cobinamide phosphate => Adenosine-GDP-cobinamide. Adenosyl cobinamide phosphate + GTP <=> Adenosine-GDP-cobinamide + Diphosphate (R05222, EC 2.7.7.62). Catalysed by adenosylcobinamide kinase / adenosylcobinamide-phosphate guanylyltransferase: cobU.
(6) New starting compound: Dimethylbenzimidazole => N1-(5-Phospho-alpha-D-ribosyl)-5,6-dimethylbenzimidazole. Nicotinate D-ribonucleotide + Dimethylbenzimidazole <=> Nicotinate + N1-(5-Phospho-alpha-D-ribosyl)-5,6-dimethylbenzimidazole + H+ (R04148, EC 2.4.2.21). Catalysed by nicotinate-nucleotide--dimethylbenzimidazole phosphoribosyltransferase: cobT (KSS95_09375).
(7) N1-(5-Phospho-alpha-D-ribosyl)-5,6-dimethylbenzimidazole => alpha-Ribazole. N1-(5-Phospho-alpha-D-ribosyl)-5,6-dimethylbenzimidazole + H2O <=> alpha-Ribazole + Orthophosphate (R04594, EC 3.1.3.73). Catalysed by alpha-ribazole phosphatase: KSS95_09380.
(8) Adenosine-GDP-cobinamide + alpha-Ribazole => Cobamide coenzyme. Cobamide coenzyme + GMP <=> Adenosine-GDP-cobinamide + alpha-Ribazole (R05223, EC 2.7.8.26). Catalysed by adenosylcobinamide-GDP ribazoletransferase: KSS95_09385.

Reaction sequence 2 (genes listed for only part of it)
(1) Uroporphyrinogen III => Precorrin 2. 2 S-Adenosyl-L-methionine + Uroporphyrinogen III <=> 2 S-Adenosyl-L-homocysteine + Precorrin 2 (R03194, EC 2.1.1.107). Catalysed by uroporphyrin-III C-methyltransferase / precorrin-2 dehydrogenase / sirohydrochlorin ferrochelatase: cysG (KSS95_12755).
(2) Precorrin 2 => Sirohydrochlorin. Precorrin 2 + NAD+ <=> Sirohydrochlorin + NADH + H+ (R03947, EC 1.3.1.76). Catalysed by uroporphyrin-III C-methyltransferase / precorrin-2 dehydrogenase / sirohydrochlorin ferrochelatase: cysG.
(3) Sirohydrochlorin => Cobalt-sirohydrochlorin. Reaction R05807. No gene is listed for this step.
(4) Cobalt-sirohydrochlorin => Cobalt-factor III. Cobalt-sirohydrochlorin + S-Adenosyl-L-methionine <=> Cobalt-factor III + S-Adenosyl-L-homocysteine (R05808, EC 2.1.1.151). Catalysed by precorrin-2/cobalt-factor-2 C20-methyltransferase: KSS95_05855.
(5) Cobalt-factor III => Cobalt-precorrin 4. S-Adenosyl-L-methionine + Cobalt-factor III + Reduced acceptor <=> S-Adenosyl-L-homocysteine + Cobalt-precorrin 4 + Acceptor (R11580, EC 2.1.1.272). Catalysed by cobalt-precorrin 5A hydrolase / cobalt-factor III methyltransferase / precorrin-3B C17-methyltransferase: cobJ (KSS95_05860).
(6) Cobalt-precorrin 4 => Cobalt-precorrin 5A. Cobalt-precorrin 4 + S-Adenosyl-L-methionine <=> Cobalt-precorrin 5A + S-Adenosyl-L-homocysteine (R05810, EC 2.1.1.271). Catalysed by precorrin-4/cobalt-precorrin-4 C11-methyltransferase: cobM (KSS95_16770).
(7) Cobalt-precorrin 5A => Cobalt-precorrin 5B. Cobalt-precorrin 5A + H2O <=> Cobalt-precorrin 5B + Acetaldehyde (R07772, EC 3.7.1.12). Catalysed by cobalt-precorrin 5A hydrolase: KSS95_16765; cobalt-precorrin 5A hydrolase / cobalt-factor III methyltransferase / precorrin-3B C17-methyltransferase: cobJ.
(8) Cobalt-precorrin 5B => Cobalt-precorrin 6. Cobalt-precorrin 5B + S-Adenosyl-L-methionine <=> Cobalt-precorrin 6 + S-Adenosyl-L-homocysteine (R07773, EC 2.1.1.195). Catalysed by cobalt-precorrin-5B (C1)-methyltransferase: KSS95_05835.
(9) Cobalt-precorrin 6 => Cobalt-dihydro-precorrin 6. Cobalt-precorrin 6 + NADH + H+ <=> Cobalt-dihydro-precorrin 6 + NAD+ (R05812, EC 1.3.1.106). Catalysed by precorrin-6A/cobalt-precorrin-6A reductase: KSS95_05830.
(10) Cobalt-dihydro-precorrin 6 => Cobalt-precorrin 7. Cobalt-dihydro-precorrin 6 + S-Adenosyl-L-methionine <=> Cobalt-precorrin 7 + S-Adenosyl-L-homocysteine + CO2 (R07774, EC 2.1.1.196). Catalysed by precorrin-6B C5,15-methyltransferase / cobalt-precorrin-6B C5,C15-methyltransferase: cbiE (KSS95_05840).
(11) Cobalt-precorrin 7 => Cobalt-precorrin 8. Cobalt-precorrin 7 + S-Adenosyl-L-methionine <=> Cobalt-precorrin 8 + S-Adenosyl-L-homocysteine (R07775, EC 2.1.1.289). Catalysed by precorrin-6B C5,15-methyltransferase / cobalt-precorrin-6B C5,C15-methyltransferase: cbiE.
(12) Cobalt-precorrin 8 <=> Cobyrinate (R05814, EC 5.4.99.60). Catalysed by precorrin-8X/cobalt-precorrin-8 methylmutase: KSS95_05850.
(13) Cobyrinate => Cob(II)yrinate a,c diamide. Cobyrinate + 2 L-Glutamine + 2 ATP + 2 H2O <=> Cob(II)yrinate a,c diamide + 2 L-Glutamate + 2 ADP + 2 Orthophosphate (R05815, EC 6.3.5.11). Catalysed by cobyrinic acid a,c-diamide synthase: KSS95_09345.

Reaction sequence 3
(1) Uroporphyrinogen III => Precorrin 2. Reaction R03194 (cysG), as in step 1 of reaction sequence 2.
(2) Precorrin 2 => Precorrin 3A. S-Adenosyl-L-methionine + Precorrin 2 <=> S-Adenosyl-L-homocysteine + Precorrin 3A + H+ (R03948, EC 2.1.1.130). Catalysed by precorrin-2/cobalt-factor-2 C20-methyltransferase: KSS95_05855.
(3) Precorrin 3A => Precorrin 3B. Precorrin 3A + Oxygen + NADH + H+ <=> Precorrin 3B + NAD+ + H2O (R05217, EC 1.14.13.83). Catalysed by precorrin-3B synthase: cobG (KSS95_05845).
(4) Precorrin 3B => Precorrin 4. S-Adenosyl-L-methionine + Precorrin 3B <=> S-Adenosyl-L-homocysteine + Precorrin 4 (R05180, EC 2.1.1.131). Catalysed by cobalt-precorrin 5A hydrolase / cobalt-factor III methyltransferase / precorrin-3B C17-methyltransferase: cobJ.
(5) Precorrin 4 => Precorrin 5. S-Adenosyl-L-methionine + Precorrin 4 <=> S-Adenosyl-L-homocysteine + Precorrin 5 (R05181, EC 2.1.1.133). Catalysed by precorrin-4/cobalt-precorrin-4 C11-methyltransferase: cobM.
(6) Precorrin 5 => Precorrin 6X. Precorrin 6X + Acetate + S-Adenosyl-L-homocysteine <=> Precorrin 5 + S-Adenosyl-L-methionine + H2O (R05219, EC 2.1.1.152). Catalysed by precorrin-6A synthase: cobF (KSS95_14765).
(7) Precorrin 6X => Precorrin 6Y. Precorrin 6Y + NADP+ <=> Precorrin 6X + NADPH + H+ (R05150, EC 1.3.1.54). Catalysed by precorrin-6A/cobalt-precorrin-6A reductase: KSS95_05830.
(8) Precorrin 6Y => Precorrin 8X. 2 S-Adenosyl-L-methionine + Precorrin 6Y <=> 2 S-Adenosyl-L-homocysteine + Precorrin 8X + CO2 (R05149, EC 2.1.1.132). Catalysed by precorrin-6B C5,15-methyltransferase / cobalt-precorrin-6B C5,C15-methyltransferase: cbiE.
(9) Precorrin 8X <=> Hydrogenobyrinate (R05177, EC 5.4.99.61). Catalysed by precorrin-8X/cobalt-precorrin-8 methylmutase: KSS95_05850.
(10) Hydrogenobyrinate => Hydrogenobyrinate a,c diamide. Hydrogenobyrinate + 2 L-Glutamine + 2 ATP + 2 H2O <=> Hydrogenobyrinate a,c diamide + 2 Orthophosphate + 2 L-Glutamate + 2 ADP (R05224, EC 6.3.5.9). Catalysed by cobyrinic acid a,c-diamide synthase: KSS95_09345.
(11) Hydrogenobyrinate a,c diamide => Cob(II)yrinate a,c diamide. Hydrogenobyrinate a,c diamide + Cobalt ion + ATP + H2O <=> Cob(II)yrinate a,c diamide + Orthophosphate + ADP + H+ (R05227, EC 6.6.1.2). Catalysed by cobaltochelatase CobN: cobN (KSS95_16745).

Reaction sequence 4 (genes listed for only part of it)
(1) L-Glutamate => L-Glutamyl-tRNA(Glu). tRNA(Glu) + L-Glutamate + ATP <=> L-Glutamyl-tRNA(Glu) + Diphosphate + AMP (R05578, EC 6.1.1.17). Catalysed by glutamyl-tRNA synthetase: gltX (KSS95_10490).
(2) L-Glutamyl-tRNA(Glu) => (S)-4-Amino-5-oxopentanoate. L-Glutamyl-tRNA(Glu) + NADPH + H+ <=> (S)-4-Amino-5-oxopentanoate + tRNA(Glu) + NADP+ (R04109, EC 1.2.1.70). Catalysed by glutamyl-tRNA reductase: hemA (KSS95_23795).
(3) (S)-4-Amino-5-oxopentanoate => 5-Aminolevulinate. 5-Aminolevulinate <=> (S)-4-Amino-5-oxopentanoate (R02272, EC 5.4.3.8). Catalysed by glutamate-1-semialdehyde 2,1-aminomutase: hemL (KSS95_24480).
(4) 5-Aminolevulinate => Porphobilinogen. 2 5-Aminolevulinate <=> Porphobilinogen + 2 H2O (R00036, EC 4.2.1.24). Catalysed by porphobilinogen synthase: hemB (KSS95_03975).
(5) Porphobilinogen => Hydroxymethylbilane. 4 Porphobilinogen + H2O <=> Hydroxymethylbilane + 4 Ammonia (R00084, EC 2.5.1.61). Catalysed by hydroxymethylbilane synthase: hemC (KSS95_02335).
(6) Hydroxymethylbilane => Uroporphyrinogen III. Reaction R03165. No gene is listed for this step.
(7) Uroporphyrinogen III => Coproporphyrinogen III. Uroporphyrinogen III <=> Coproporphyrinogen III + 4 CO2 (R03197, EC 4.1.1.37). Catalysed by uroporphyrinogen decarboxylase: hemE (KSS95_04670).
(8) Coproporphyrinogen III => Protoporphyrinogen IX. Coproporphyrinogen III + Oxygen <=> Protoporphyrinogen IX + 2 CO2 + 2 H2O (R03220, EC 1.3.3.3). Catalysed by coproporphyrinogen III oxidase: hemF (KSS95_02975). Alternatively: Coproporphyrinogen III + 2 S-Adenosyl-L-methionine <=> Protoporphyrinogen IX + 2 CO2 + 2 L-Methionine + 2 5'-Deoxyadenosine (R06895, EC 1.3.98.3). Catalysed by oxygen-independent coproporphyrinogen III oxidase: hemN (KSS95_11045).
(9) Protoporphyrinogen IX => Protoporphyrin. Protoporphyrinogen IX + 3 Acceptor <=> Protoporphyrin + 3 Reduced acceptor (R12605, EC 1.3.99.-). Catalysed by protoporphyrinogen IX oxidase: hemJ (KSS95_00750).
(10) Protoporphyrin => Heme. Protoporphyrin + Fe2+ <=> Heme + 2 H+ (R00310, EC 4.98.1.1). Catalysed by protoporphyrin/coproporphyrin ferrochelatase: hemH (KSS95_23740).

Further reactions
Coproporphyrin III => Fe-coproporphyrin III. Fe-coproporphyrin III + 2 H+ <=> Coproporphyrin III + Fe2+ (R11329, EC 4.99.1.9). Catalysed by protoporphyrin/coproporphyrin ferrochelatase: hemH.
Sirohydrochlorin => Siroheme. Siroheme + 2 H+ <=> Fe2+ + Sirohydrochlorin (R02864, EC 4.99.1.4). Catalysed by uroporphyrin-III C-methyltransferase / precorrin-2 dehydrogenase / sirohydrochlorin ferrochelatase: cysG.
Cob(I)yrinate a,c diamide => Adenosyl cobyrinate a,c diamide. Cob(I)yrinate a,c diamide + ATP <=> Adenosyl cobyrinate a,c diamide + Triphosphate (R05220, EC 2.5.1.17). Catalysed by cob(I)alamin adenosyltransferase: KSS95_07790; cob(I)alamin adenosyltransferase: cobO.
Uroporphyrinogen I => Coproporphyrinogen I. Uroporphyrinogen I <=> Coproporphyrinogen I + 4 CO2 (R04972, EC 4.1.1.37). Catalysed by uroporphyrinogen decarboxylase: hemE.
Protoporphyrin => Magnesium protoporphyrin. ATP + Protoporphyrin + Magnesium cation + H2O <=> ADP + Orthophosphate + Magnesium protoporphyrin + 2 H+ (R03877, EC 6.6.1.1). Catalysed by magnesium chelatase subunit I: KSS95_16740.
Fe2+ => Fe3+. Oxygen + 4 Fe2+ + 4 H+ <=> 4 Fe3+ + 2 H2O (R00078, EC 1.16.3.1). Catalysed by bacterioferritin: bfr (KSS95_00450), bfr (KSS95_08720), KSS95_05715.
Heme => Heme O. Heme + H2O + trans,trans-Farnesyl diphosphate <=> Heme O + Diphosphate (R07411, EC 2.5.1.141). Catalysed by heme o synthase: cyoE (KSS95_23400), cyoE (KSS95_02795).
Heme O => Heme A. Heme O + H2O + 2 Acceptor <=> Heme A + 2 Reduced acceptor (R07412, EC 1.17.99.9). Catalysed by heme a synthase: KSS95_02800.
Heme => Biliverdin-IX-delta + Fe2+. Heme + 3 Reduced acceptor + 3 Oxygen <=> Biliverdin-IX-delta + CO + Fe2+ + 3 Acceptor + 3 H2O (R11816, EC 1.14.99.58). Catalysed by heme oxygenase (biliverdin-IX-beta and delta-forming): KSS95_22610; heme oxygenase (biliverdin-IX-beta and delta-forming): KSS95_07835.
Heme => Biliverdin-IX-beta + Fe2+. Heme + 3 Reduced acceptor + 3 Oxygen <=> Biliverdin-IX-beta + CO + Fe2+ + 3 Acceptor + 3 H2O (R11817, EC 1.14.99.58). Catalysed by heme oxygenase (biliverdin-IX-beta and delta-forming): KSS95_22610; heme oxygenase (biliverdin-IX-beta and delta-forming): KSS95_07835.
Cob(I)alamin => Cobamide coenzyme. ATP + Cob(I)alamin <=> Triphosphate + Cobamide coenzyme (R01492, EC 2.5.1.17). Catalysed by cob(I)alamin adenosyltransferase: KSS95_07790; cob(I)alamin adenosyltransferase: cobO.
Cobinamide => Adenosyl cobinamide. ATP + Cobinamide <=> Triphosphate + Adenosyl cobinamide (R07268, EC 2.5.1.17). Catalysed by cob(I)alamin adenosyltransferase: KSS95_07790; cob(I)alamin adenosyltransferase: cobO.

Name of this pathway: Porphyrin metabolism - Pseudomonas muyukensis
KEGG pathway pmuy00860
Class: Metabolism > Metabolism of cofactors and vitamins

Porphyrins are a group of chemical compounds with the backbone ring structure consisting of four linked pyrrole units. Metal complexes of porphyrins, as well as those of corrinoids with the one-carbon shorter ring structure, play important biological roles. They include iron-containing heme, magnesium-containing chlorophyll, nickel-containing coenzyme F430 and cobalt-containing cobamide (such as vitamin B12 coenzyme) as shown in this map.

Modules complete in this genome
Cobalamin biosynthesis, cobyrinate a,c-diamide => cobalamin (M00122)
